Organism: Rattus norvegicus (translated from human by orthology)
Evidence: text mining, prediction, high-throughput screens or automatic expansion of pathway diagrams; not curated as such by hand

Text-mined or predicted regulation:
Transcription factors without a cited paper, each regulates transcription of [this gene product]: Ets1, Tfap2c [PAZAR, DoRothEA confidence D]; Foxj2 [ReMap, DoRothEA confidence D]

Target: A6IMZ9
Identifier: A6IMZ9